A KEGG organism pathway
Organism: Salegentibacter sp. T436 (Prokaryotes > Bacteria > Bacteroidota > Salegentibacter)
Derived from the reference map by orthology, which does not show that the pathway is active here.
Only part of this genome's gene assignments is listed here.

Reaction sequence 1
1) D-Glucose 1-phosphate => dTDP-glucose. dTTP + D-Glucose 1-phosphate <=> Diphosphate + dTDP-glucose (R02328, EC 2.7.7.24). Catalysed by glucose-1-phosphate thymidylyltransferase: AO058_04705, AO058_10590, AO058_10650.
2) dTDP-glucose => dTDP-4-oxo-6-deoxy-D-glucose. dTDP-glucose <=> dTDP-4-oxo-6-deoxy-D-glucose + H2O (R06513, EC 4.2.1.46). Catalysed by dTDP-glucose 4,6-dehydratase: AO058_04005, AO058_10585, AO058_10645.
3) dTDP-4-oxo-6-deoxy-D-glucose <=> dTDP-4-dehydro-beta-L-rhamnose (R06514, EC 5.1.3.13). Catalysed by dTDP-4-dehydrorhamnose 3,5-epimerase: AO058_04015.
4) dTDP-4-dehydro-beta-L-rhamnose => dTDP-L-rhamnose. dTDP-L-rhamnose + NADP+ <=> dTDP-4-dehydro-beta-L-rhamnose + NADPH + H+ (R02777, EC 1.1.1.133). Catalysed by dTDP-4-dehydrorhamnose reductase: AO058_00340, AO058_04010.

Further reactions
* D-Glucose 1-phosphate <=> D-Glucose 6-phosphate (R08639, EC 5.4.2.2). Catalysed by phosphoglucomutase: AO058_14695.
* myo-Inositol => 2,4,6/3,5-Pentahydroxycyclohexanone. myo-Inositol + NAD+ <=> 2,4,6/3,5-Pentahydroxycyclohexanone + NADH + H+ (R01183, EC 1.1.1.18). Catalysed by myo-inositol 2-dehydrogenase / D-chiro-inositol 1-dehydrogenase: AO058_11315.
* D-Glucose => D-Glucose 6-phosphate. ATP + D-Glucose <=> ADP + D-Glucose 6-phosphate (R00299, EC 2.7.1.2). Catalysed by glucokinase: AO058_02100, AO058_10075.

This pathway is Streptomycin biosynthesis - Salegentibacter sp. T436.
KEGG pathway salt00521
Class: Metabolism > Biosynthesis of other secondary metabolites

Modules complete in this genome
* dTDP-L-Rha biosynthesis, Glc-1P => dTDP-L-Rha (M00793)
